A pathway in Rattus norvegicus.

How the pathway is wired (the order is not curated; it follows the arrows of the diagram):
1. (Mt-nd5, Ndufb2, AABR07031937.1 (LOC120098318), Ndufb7, Ndufb8, NDUFB9, Ndufab1) binds (Mt-nd5, Ndufb2, AABR07031937.1 (LOC120098318), Ndufb7, Ndufb8, NDUFB9, Ndufab1, Dmac1) (bound by Dmac1; PMID 27626371, 27720676)
2. (Ndufb5, Ndufb10, RGD1306782 (Ndufb11b)) binds (Ndufb5, Ndufb10, RGD1306782 (Ndufb11b), Ndufb6) (bound by Ndufb6)
3. (Ndufb5, Ndufb10, RGD1306782 (Ndufb11b), Ndufb6) binds (Ndufb5, Ndufb10, RGD1306782 (Ndufb11b), Ndufb6, Mt-nd4, NDUFB1, NDUFB4 (Ndufb4-ps1)) (bound by (Mt-nd4, NDUFB1, NDUFB4 (Ndufb4-ps1)))
4. (COA1 {C}, Mt-nd2, Ndufc1, Ndufc2, Ndufaf1, Ecsit, Acad9) binds (MT-ND3, Mt-nd2, Ndufc1, Ndufc2, Ndufaf1, Ecsit, Acad9, COA1 {C}) (bound by MT-ND3; PMID 22982022)
5. (MT-ND3, Mt-nd2, Ndufc1, Ndufc2, Ndufaf1, Ecsit, Acad9, COA1 {C}) binds (AABR07057217.1 (Tmem186l1) {C}, Mt-nd6, Mt-nd4l, MT-ND3, Mt-nd2, Ndufc1, Ndufc2, Ndufaf1, Ecsit, Acad9, COA1 {C}, Tmem126b) (bound by Tmem126b, (Mt-nd6, Mt-nd4l); PMID 22982022)
6. (AABR07057217.1 (Tmem186l1) {C}, Mt-nd6, Mt-nd4l, MT-ND3, Mt-nd2, Ndufc1, Ndufc2, Ndufaf1, Ecsit, Acad9, COA1 {C}, Tmem126b) binds (AABR07057217.1 (Tmem186l1) {C}, COA1 {C}, Mt-nd6, Mt-nd4l, MT-ND3, Mt-nd2, Ndufc1, Ndufc2, Ndufaf1, Ecsit, Acad9, Ndufa1, Ndufa10l1, AABR07016779.1 (Ndufs5-ps1)) (bound by (Ndufa1, Ndufa10l1, AABR07016779.1 (Ndufs5-ps1)); PMID 27626371, 27720676)
7. (AABR07057217.1 (Tmem186l1) {C}, COA1 {C}, Mt-nd6, Mt-nd4l, MT-ND3, Mt-nd2, Ndufc1, Ndufc2, Ndufaf1, Ecsit, Acad9, Ndufa1, Ndufa10l1, AABR07016779.1 (Ndufs5-ps1)) binds (Mt-nd6, Mt-nd4l, MT-ND3, Mt-nd2, Ndufc1, Ndufc2, Ndufaf1, Ecsit, Acad9, Ndufa1, Ndufa10l1, AABR07016779.1 (Ndufs5-ps1), Foxred1, Dmac2, Tmem70, AABR07057217.1 (Tmem186l1) {C}, COA1 {C}) (bound by (Ndufb5, Ndufb10, RGD1306782 (Ndufb11b), Ndufb6, Mt-nd4, NDUFB1, NDUFB4 (Ndufb4-ps1)) (itself bound by (Foxred1, Dmac2, Tmem70)))
8. (Mt-nd6, Mt-nd4l, MT-ND3, Mt-nd2, Ndufc1, Ndufc2, Ndufaf1, Ecsit, Acad9, Ndufa1, Ndufa10l1, AABR07016779.1 (Ndufs5-ps1), Foxred1, Dmac2, Tmem70, AABR07057217.1 (Tmem186l1) {C}, COA1 {C}) binds (Mt-nd6, Mt-nd4l, MT-ND3, Mt-nd2, Ndufc1, Ndufc2, Ndufaf1, Ecsit, Acad9, Ndufa1, Ndufa10l1, AABR07016779.1 (Ndufs5-ps1), Foxred1, Dmac2, Tmem70, AABR07057217.1 (Tmem186l1) {C}, COA1 {C}, [4Fe-4A] clusters, Ndufs3, AC110824.1 (Ndufa5), Ndufs2, NDUFS8, NDUFS7, Ndufaf6, Ndufaf3 {C}, Ndufaf4 {C}, Mt-nd1, Timmdc1 {C}, NDUFA3, Ndufa8, AABR07056686.1 (Ndufa13-ps1)) (bound by ([4Fe-4A] clusters, Ndufs3, AC110824.1 (Ndufa5), Ndufs2, NDUFS8, NDUFS7, Ndufaf6, Ndufaf3 {C}, Ndufaf4 {C}, Mt-nd1, Timmdc1 {C}, NDUFA3, Ndufa8, AABR07056686.1 (Ndufa13-ps1)))
9. (Mt-nd6, Mt-nd4l, MT-ND3, Mt-nd2, Ndufc1, Ndufc2, Ndufaf1, Ecsit, Acad9, Ndufa1, Ndufa10l1, AABR07016779.1 (Ndufs5-ps1), Foxred1, Dmac2, Tmem70, AABR07057217.1 (Tmem186l1) {C}, COA1 {C}, [4Fe-4A] clusters, Ndufs3, AC110824.1 (Ndufa5), Ndufs2, NDUFS8, NDUFS7, Ndufaf6, Ndufaf3 {C}, Ndufaf4 {C}, Mt-nd1, Timmdc1 {C}, NDUFA3, Ndufa8, AABR07056686.1 (Ndufa13-ps1)) binds (Mt-nd5, Ndufb2, AABR07031937.1 (LOC120098318), Ndufb7, Ndufb8, NDUFB9, Ndufab1, Dmac1, Ndufaf2, Mt-nd6, Mt-nd4l, MT-ND3, Mt-nd2, Ndufc1, Ndufc2, Ndufaf1, Ecsit, Acad9, Ndufa1, Ndufa10l1, AABR07016779.1 (Ndufs5-ps1), Foxred1, Dmac2, Tmem70, AABR07057217.1 (Tmem186l1) {C}, COA1 {C}, [4Fe-4A] clusters, Ndufs3, AC110824.1 (Ndufa5), Ndufs2, NDUFS8, NDUFS7, Ndufaf6, Ndufaf3 {C}, Ndufaf4 {C}, Mt-nd1, Timmdc1 {C}, NDUFA3, Ndufa8, AABR07056686.1 (Ndufa13-ps1)) (bound by Ndufaf2, (Mt-nd5, Ndufb2, AABR07031937.1 (LOC120098318), Ndufb7, Ndufb8, NDUFB9, Ndufab1, Dmac1); This intermediate only lacking the N-module is stabilized by NDUFAF2/NDUFA12L/B17.2L; PMID 27626371, 17383918, 16200211)
10. (Mt-nd5, Ndufb2, AABR07031937.1 (LOC120098318), Ndufb7, Ndufb8, NDUFB9, Ndufab1, Dmac1, Ndufaf2, Mt-nd6, Mt-nd4l, MT-ND3, Mt-nd2, Ndufc1, Ndufc2, Ndufaf1, Ecsit, Acad9, Ndufa1, Ndufa10l1, AABR07016779.1 (Ndufs5-ps1), Foxred1, Dmac2, Tmem70, AABR07057217.1 (Tmem186l1) {C}, COA1 {C}, [4Fe-4A] clusters, Ndufs3, AC110824.1 (Ndufa5), Ndufs2, NDUFS8, NDUFS7, Ndufaf6, Ndufaf3 {C}, Ndufaf4 {C}, Mt-nd1, Timmdc1 {C}, NDUFA3, Ndufa8, AABR07056686.1 (Ndufa13-ps1)) binds (Mt-nd5, Ndufb2, AABR07031937.1 (LOC120098318), Ndufb7, Ndufb8, NDUFB9, Ndufab1, Dmac1, Ndufaf2, Mt-nd6, Mt-nd4l, MT-ND3, Mt-nd2, Ndufc1, Ndufc2, Ndufaf1, Ecsit, Acad9, Ndufa1, Ndufa10l1, AABR07016779.1 (Ndufs5-ps1), Foxred1, Dmac2, Tmem70, [4Fe-4A] clusters, Ndufs3, AC110824.1 (Ndufa5), Ndufs2, NDUFS8, NDUFS7, Ndufaf6, Mt-nd1, NDUFA3, Ndufa8, AABR07056686.1 (Ndufa13-ps1), Ndufa6, AABR07072872.1 (LOC120101567), NDUFA12, Ndufs4, NDUFS6, Ndufv3-ps1, Ndufv1, Ndufv2, Ndufs1, NDUFA2 (Ndufa2-ps1)) (bound by (Ndufv1, Ndufv2, Ndufs1, NDUFA2 (Ndufa2-ps1)) (itself bound by (Ndufa6, AABR07072872.1 (LOC120101567), NDUFA12, Ndufs4, NDUFS6, Ndufv3-ps1)); this step cleaves CHAPERONES (AABR07057217.1 (Tmem186l1) {C}, COA1 {C}, Ndufaf3 {C}, Ndufaf4 {C}, Timmdc1 {C}))
11. NDUFS7 modifies NDUFS7 {COOH} (modified by NDUFAF5; PMID 27226634)
12. (Ndufs3, AC110824.1 (Ndufa5), Ndufs2 {M}) binds ([4Fe-4A] clusters, Ndufs3, AC110824.1 (Ndufa5), Ndufs2, NDUFS8, NDUFS7, Ndufaf6, Ndufaf3 {C}, Ndufaf4 {C}) (bound by Ndufaf6, (NDUFS8, NDUFS7 {COOH}), (Ndufaf3 {C}, Ndufaf4 {C}); cleaved by [4Fe-4A] clusters:Nubpl complex; PMID 27623250, 27626371, 20818383, 19752196, 27720676)
13. ([4Fe-4A] clusters, Ndufs3, AC110824.1 (Ndufa5), Ndufs2, NDUFS8, NDUFS7, Ndufaf6, Ndufaf3 {C}, Ndufaf4 {C}) binds ([4Fe-4A] clusters, Ndufs3, AC110824.1 (Ndufa5), Ndufs2, NDUFS8, NDUFS7, Ndufaf6, Ndufaf3 {C}, Ndufaf4 {C}, Mt-nd1, Timmdc1 {C}) (bound by Timmdc1 {C}, Mt-nd1)
14. ([4Fe-4A] clusters, Ndufs3, AC110824.1 (Ndufa5), Ndufs2, NDUFS8, NDUFS7, Ndufaf6, Ndufaf3 {C}, Ndufaf4 {C}, Mt-nd1, Timmdc1 {C}) binds ([4Fe-4A] clusters, Ndufs3, AC110824.1 (Ndufa5), Ndufs2, NDUFS8, NDUFS7, Ndufaf6, Ndufaf3 {C}, Ndufaf4 {C}, Mt-nd1, Timmdc1 {C}, NDUFA3, Ndufa8, AABR07056686.1 (Ndufa13-ps1)) (bound by (NDUFA3, Ndufa8, AABR07056686.1 (Ndufa13-ps1)); PMID 27720676)
15. Ndufs2 modifies Ndufs2 {M} (modified by Ndufaf7; Essentail modification for cI assembly; PMID 24838397, 24089531)
16. necessary to maintain normal MT-ND1 synthesis leads to (Ndufaf3 {C}, Ndufaf4 {C})
17. necessary to maintain normal MT-ND1 synthesis leads to Ndufaf6
18. Nubpl binds [4Fe-4A] clusters:Nubpl complex
19. [4Fe-4A] clusters:Nubpl complex cleaves [4Fe-4A] clusters (PMID 20818383, 19752196)
20. [4Fe-4A] clusters binds [4Fe-4A] clusters:Nubpl complex
21. (Ndufv1, Ndufv2) binds (Ndufv1, Ndufv2, Ndufs1, NDUFA2 (Ndufa2-ps1)) (bound by (Ndufs1, NDUFA2 (Ndufa2-ps1), [4Fe-4A] clusters); PMID 27720676)
22. COMPLEX 1 leads to [Electron transport chain]

Also drawn, without a connecting line: AABR07057217.1 (Tmem186l1); COA1

Members (59): mt-Nd5, Ndufb2, LOC120098318, Ndufb7, Ndufb8, Ndufb9, Ndufab1, Dmac1, Ndufaf2, Ndufs3, Ndufb5, Timmdc1, mt-Nd4, Ndufaf3, Foxred1, Ndufv1, Ndufa5, mt-Nd1, Ndufa1, mt-Nd3, Tmem126b, Ndufs1, Tmem186l1, Ndufa6, NDUFA3, Ndufv2, Ndufa2-ps1, LOC120101567, NDUFA12, Ndufs4, Ndufs6, Ndufv3, Ndufb10, Ndufb11b, Ndufb6, Ndufb1, Ndufb4-ps1, Dmac2, Tmem70, mt-Nd2, Ndufc1, Ndufc2, Ndufaf1, Ecsit, Acad9, mt-Nd6, ND4L, Ndufa10, Ndufs5-ps1, Ndufaf6, Nubpl, Ndufs2, Ndufaf7, Ndufs8, Ndufaf5, Ndufs7, Ndufaf4, Ndufa8, Ndufa13-ps1

Compounds: [4Fe-4A] clusters (CHEBI:64607)

This is the pathway: Mitochondrial complex I assembly model OXPHOS system
Rattus norvegicus pathway, WikiPathways WP4324
This pathway was inferred from Homo sapiens pathway WP4324.gpml (WP4324_r137673) with a 85.0% conversion rate.
Classified as: oxidative phosphorylation pathway; electron transport chain pathway

This pathway shows how all 45 different subunits are assembled into complex 1 (relevant for the electron transport chain, also known as OXPHOS system), which chaperones (visualized with a small circle and a "C') and which post-translational modifications (a dimethylation on NDUFS2 and hydroxylation on NDUFS7, both in the Q-module) are needed for this assembly.
Most of the steps involved in this intricate process have been described in separate literature references, which have been combined in a review by Alba Signes and Erika Fernandez-Vizarra. If possible (based on the size of the protein in KD and available protein structures in Uniprot), the color of the protein structure drawings have been matched to the annotated protein DataNodes.
Abbreviations: IM, inner membrane; IMS, intermembrane space.

Linked pathways: Electron transport chain
Diagram labels: Complex I assembly: EC 1.6.5.3; ND5-module; ND4-module; ND2-module; Mitochondrial Complex I Assembly (MCIA) complex; Q/ND1-module; Q-module; Matrix; N-module; Additional subunits for final complex formation; Timeline of incorporation
Notes on components:
- Dmac1: DMAC1/TMEM261 is implicated in the stabilization and/or assembly of the ND5-module
- Ndufaf2: Stabilising intermediated only lacking the N-module
- Ndufs3: 30.2 KDa (protein atlas)
- Timmdc1 {C}: remains bound to the Q/ND1 subassembly until the last maturation steps.
- Tmem126b: Not in Figure at first step, but written down in text!
- NDUFB4 (Ndufb4-ps1): Not believed to be involved in catalysis
- Tmem70: aka cV assembly factor
- Ndufaf6: seems to participate in the assembly of the Q-module
- Ndufaf6: necessary to maintain normal MT-ND1 synthesis
- Ndufaf7: 49.2 kD (proteinatlas)
- NDUFS8: The encoded protein(TYKY) contains two [4Fe-4S] ferredoxin consensus patterns [PMID: 9837812]
- Ndufaf3 {C}: Remain bound to this module until the final assembly steps
- Ndufaf4 {C}: Remain bound to this module until the final assembly steps
Literature for components:
- Dmac1: PMID 27626371
- Ndufaf2: PMID 16200211, 17383918, 27626371
- Timmdc1 {C}: PMID 24191001, 24344204
- Foxred1: PMID 20818383, 20858599, 25678554, 27215383
- COA1 {C}: PMID 27720676, 22356826, 23260140
- AABR07057217.1 (Tmem186l1) {C}: PMID 27720676
- Dmac2: PMID 27626371, 24191001
- Tmem70: PMID 24564666, 25678554, 27720676
- Ndufaf1: PMID 16218961, 17557076
- Ecsit: PMID 17344420
- Acad9: PMID 20816094, 21057504
- COA1 {C}: PMID 23260140, 22356826
- COA1 {C}: PMID 22356826, 23260140
- Ndufaf6: PMID 18614015
- NDUFS8: PMID 9837812
- Ndufaf4 {C}: PMID 18179882
- COA1: PMID 27720676, 22356826, 23260140
- AABR07057217.1 (Tmem186l1): PMID 27720676
- COA1: PMID 23260140, 22356826
- COA1: PMID 22356826, 23260140
References:
- Vogel RO et al. (2005) Human mitochondrial complex I assembly is mediated by NDUFAF1. FEBS J. PMID 16218961
- Guarani V et al. (2014) TIMMDC1/C3orf1 functions as a membrane-embedded mitochondrial complex I assembly factor through association with the MCIA complex. Mol Cell Biol. PMID 24344204
- Calvo SE et al. (2010) High-throughput, pooled sequencing identifies mutations in NUBPL and FOXRED1 in human complex I deficiency. Nat Genet. PMID 20818383
- Szklarczyk R et al. (2012) Iterative orthology prediction uncovers new mitochondrial proteins and identifies C12orf62 as the human ortholog of COX14, a protein involved in the assembly of cytochrome c oxidase. Genome Biol. PMID 22356826
- Sheftel AD et al. (2009) Human ind1, an iron-sulfur cluster assembly factor for respiratory complex I. Mol Cell Biol. PMID 19752196
- Saada A et al. (2009) Mutations in NDUFAF3 (C3ORF60), encoding an NDUFAF4 (C6ORF66)-interacting complex I assembly protein, cause fatal neonatal mitochondrial disease. Am J Hum Genet. PMID 19463981
- Signes A et al. (2018) Assembly of mammalian oxidative phosphorylation complexes I-V and supercomplexes. Essays Biochem. PMID 30030361
- Vogel RO et al. (2007) Investigation of the complex I assembly chaperones B17.2L and NDUFAF1 in a cohort of CI deficient patients. Mol Genet Metab. PMID 17383918
- Pagliarini DJ et al. (2008) A mitochondrial protein compendium elucidates complex I disease biology. Cell. PMID 18614015
- Vogel RO et al. (2007) Cytosolic signaling protein Ecsit also localizes to mitochondria where it interacts with chaperone NDUFAF1 and functions in complex I assembly. Genes Dev. PMID 17344420
- Ogilvie I et al. (2005) A molecular chaperone for mitochondrial complex I assembly is mutated in a progressive encephalopathy. J Clin Invest. PMID 16200211
- Guerrero-Castillo S et al. (2017) The Assembly Pathway of Mitochondrial Respiratory Chain Complex I. Cell Metab. PMID 27720676
- Mick DU et al. (2012) MITRAC links mitochondrial protein translocation to respiratory-chain assembly and translational regulation. Cell. PMID 23260140
- Andrews B et al. (2013) Assembly factors for the membrane arm of human complex I. Proc Natl Acad Sci U S A. PMID 24191001
- Rhein VF et al. (2013) NDUFAF7 methylates arginine 85 in the NDUFS2 subunit of human complex I. J Biol Chem. PMID 24089531
- Bianciardi L et al. (2016) Exome sequencing coupled with mRNA analysis identifies NDUFAF6 as a Leigh gene. Mol Genet Metab. PMID 27623250
- Stroud DA et al. (2016) Accessory subunits are integral for assembly and function of human mitochondrial complex I. Nature. PMID 27626371
- Nouws J et al. (2010) Acyl-CoA dehydrogenase 9 is required for the biogenesis of oxidative phosphorylation complex I. Cell Metab. PMID 20816094
- Zurita Rendón O et al. (2016) A Mutation in the Flavin Adenine Dinucleotide-Dependent Oxidoreductase FOXRED1 Results in Cell-Type-Specific Assembly Defects in Oxidative Phosphorylation Complexes I and II. Mol Cell Biol. PMID 27215383
- Heide H et al. (2012) Complexome profiling identifies TMEM126B as a component of the mitochondrial complex I assembly complex. Cell Metab. PMID 22982022
- Saada A et al. (2008) C6ORF66 is an assembly factor of mitochondrial complex I. Am J Hum Genet. PMID 18179882
- Haack TB et al. (2010) Exome sequencing identifies ACAD9 mutations as a cause of complex I deficiency. Nat Genet. PMID 21057504
- Rhein VF et al. (2016) NDUFAF5 Hydroxylates NDUFS7 at an Early Stage in the Assembly of Human Complex I. J Biol Chem. PMID 27226634
- Dunning CJ et al. (2007) Human CIA30 is involved in the early assembly of mitochondrial complex I and mutations in its gene cause disease. EMBO J. PMID 17557076
- Formosa LE et al. (2015) Characterization of mitochondrial FOXRED1 in the assembly of respiratory chain complex I. Hum Mol Genet. PMID 25678554
- Fassone E et al. (2010) FOXRED1, encoding an FAD-dependent oxidoreductase complex-I-specific molecular chaperone, is mutated in infantile-onset mitochondrial encephalopathy. Hum Mol Genet. PMID 20858599
- Zurita Rendón O et al. . PMID 24838397
- Loeffen J et al. (1998) The first nuclear-encoded complex I mutation in a patient with Leigh syndrome. Am J Hum Genet. PMID 9837812
- Hejzlarová K et al. (2014) Nuclear genetic defects of mitochondrial ATP synthase. Physiol Res. PMID 24564666